IMP biosynthesis via de novo pathway in Arcanobacterium phocae

Class: Purine metabolism. Proteins placed by automatic annotation (unreviewed entries).

Sub-pathway: N(1)-(5-phospho-D-ribosyl)glycinamide from 5-phospho-alpha-D-ribose 1-diphosphate
Step 1 of 2: amidophosphoribosyltransferase (EC 2.4.2.14). Genes: SAMN04489737_1470 (A0A1H2LKA2)
  5-phospho-beta-D-ribosylamine + L-glutamate + diphosphate = 5-phospho-alpha-D-ribose 1-diphosphate + L-glutamine + H2O [RHEA:14905]
Step 2 of 2: phosphoribosylamine--glycine ligase (EC 6.3.4.13). Genes: purD (SAMN04489737_1465, A0A1H2LJS1)
  5-phospho-beta-D-ribosylamine + glycine + ATP = N(1)-(5-phospho-beta-D-ribosyl)glycinamide + ADP + phosphate + H(+) [RHEA:17453]

Sub-pathway: N(2)-formyl-N(1)-(5-phospho-D-ribosyl)glycinamide from N(1)-(5-phospho-D-ribosyl)glycinamide (10-formyl THF route)
Step 1 of 1: phosphoribosylglycinamide formyltransferase 1 (EC 2.1.2.2). Genes: purN (SAMN04489737_1468, A0A1H2LLK9)
  N(1)-(5-phospho-beta-D-ribosyl)glycinamide + (6R)-10-formyltetrahydrofolate = N(2)-formyl-N(1)-(5-phospho-beta-D-ribosyl)glycinamide + (6S)-5,6,7,8-tetrahydrofolate + H(+) [RHEA:15053]

Sub-pathway: 5-amino-1-(5-phospho-D-ribosyl)imidazole from N(2)-formyl-N(1)-(5-phospho-D-ribosyl)glycinamide
Step 2 of 2: phosphoribosylformylglycinamidine cyclo-ligase (EC 6.3.3.1). Genes: purM (SAMN04489737_1469, A0A1H2LJT9)
  2-formamido-N(1)-(5-O-phospho-beta-D-ribosyl)acetamidine + ATP = 5-amino-1-(5-phospho-beta-D-ribosyl)imidazole + ADP + phosphate + H(+) [RHEA:23032]

Sub-pathway: 5-amino-1-(5-phospho-D-ribosyl)imidazole-4-carboxylate from 5-amino-1-(5-phospho-D-ribosyl)imidazole (N5-CAIR route)
Step 2 of 2: 5-(carboxyamino)imidazole ribonucleotide mutase (EC 5.4.99.18). Genes: purE (SAMN04489737_1472, A0A1H2LK39)
  5-carboxyamino-1-(5-phospho-D-ribosyl)imidazole + H(+) = 5-amino-1-(5-phospho-D-ribosyl)imidazole-4-carboxylate [RHEA:13193]

Sub-pathway: 5-amino-1-(5-phospho-D-ribosyl)imidazole-4-carboxamide from 5-amino-1-(5-phospho-D-ribosyl)imidazole-4-carboxylate
Step 1 of 2: phosphoribosylaminoimidazolesuccinocarboxamide synthase (EC 6.3.2.6). Genes: purC (SAMN04489737_0236, A0A1H2LAH5), purC (SAMN04489737_1471, A0A1H2LJU1)
  5-amino-1-(5-phospho-D-ribosyl)imidazole-4-carboxylate + L-aspartate + ATP = (2S)-2-[5-amino-1-(5-phospho-beta-D-ribosyl)imidazole-4-carboxamido]succinate + ADP + phosphate + 2 H(+) [RHEA:22628]
Step 2 of 2: adenylosuccinate lyase (EC 4.3.2.2). Genes: SAMN04489737_1036 (A0A1H2LGP5)
  (2S)-2-[5-amino-1-(5-phospho-beta-D-ribosyl)imidazole-4-carboxamido]succinate = 5-amino-1-(5-phospho-beta-D-ribosyl)imidazole-4-carboxamide + fumarate [RHEA:23920]
  N(6)-(1,2-dicarboxyethyl)-AMP = fumarate + AMP [RHEA:16853]

Sub-pathway: formate from 10-formyl-5,6,7,8-tetrahydrofolate
Step 1 of 1: formyltetrahydrofolate deformylase (EC 3.5.1.10). Genes: purU (SAMN04489737_0961, A0A1H2LF63)
  (6R)-10-formyltetrahydrofolate + H2O = (6S)-5,6,7,8-tetrahydrofolate + formate + H(+) [RHEA:19833]
